DTTP biosynthesis in Naja naja

Class: Pyrimidine metabolism. Proteins placed by automatic annotation (unreviewed entries).

Member: thymidylate synthase (EC 2.1.1.45). Genes: TYMS (A0A8C6Y9E4)
  dUMP + (6R)-5,10-methylene-5,6,7,8-tetrahydrofolate = 7,8-dihydrofolate + dTMP [RHEA:12104]
